FMN biosynthesis in Podargus strigoides

Class: Cofactor biosynthesis. Proteins placed by automatic annotation (unreviewed entries).

Sub-pathway: FMN from riboflavin (ATP route)
Step 1 of 1: riboflavin kinase (EC 2.7.1.26). Genes: Rfk (PODSTR_R10767, A0A7L4GMK6)
  riboflavin + ATP = FMN + ADP + H(+) [RHEA:14357]
